Organism: Eumeta japonica. Proteins placed by automatic annotation (unreviewed entries).

Other members. Genes: PIAS4 (EVAR_50921_1, A0A4C1Y3H2), uba2 (EVAR_100619_1, A0A4C1ZAW2)

Pathway: protein sumoylation (protein modification) in Eumeta japonica.
